Organism: Caenorhabditis elegans
EC: 2.3.1.-

Reactions catalysed
2 Acetyl-CoA <=> Coenzyme A + Acetoacetyl-CoA

Function
Plays a role in ketone body metabolism (By similarity). Has an effect on lysosome related organelles (LRO) function, in a pathway with serotonin (PubMed:24204312). Acts downstream of sir-2.1 to regulate aging and stress resistance (PubMed:20956318).

Enzyme or complex: Acetyl-CoA acetyltransferase (Acetyl-CoA acetyltransferase homolog, mitochondrial, kat-1, UniProt Q22100)